One subsystem of Gut microbiome atlas model msp_1652, a genome-scale metabolic model of unclassified Intestinimonas (metagenomic species pangenome msp_1652): 7 reactions.
The model file names no subsystems; reactions are grouped by the subsystem or pathway that their identifiers have in BiGG, VMH, KEGG or MetaCyc, so a group may be only a fragment of its pathway.

- 2 Pyruvate + H+ => CO2 + ALCTT in the cytosol. 2-Acetolactate pyruvate-lyase (carboxylating) (EC 2.2.1.6, 4.1.3.18), no gene assigned.
- 2,3-Dihydroxy-isovalerate => H2O + 3-Methyl-2-oxobutanoate in the cytosol. 2,3-Dihydroxy-3-methylbutanoate hydro-lyase (EC 4.2.1.9), no gene assigned.
- NADPH + H+ + 2-Dehydropantoate => NADP + Pantoate in the cytosol. (R)-Pantoate:NADP+ 2-oxidoreductase (EC 1.1.1.169), no gene assigned.
- H+ + (R)-4'-Phosphopantothenoyl-L-cysteine => CO2 + Phosphopantetheine in the cytosol. N-[(R)-4'-Phosphopantothenoyl]-L-cysteine carboxy-lyase (EC 4.1.1.36), no gene assigned.
- ATP + Phosphopantetheine <=> PPi + Dephospho-CoA in the cytosol. ATP:pantetheine-4'-phosphate adenylyltransferase (EC 2.7.7.3), no gene assigned.
- ATP + Dephospho-CoA => ADP + CoA in the cytosol. ATP:dephospho-CoA 3'-phosphotransferase (EC 2.7.1.24), no gene assigned.
- ATP + PAN => ADP + 4-phosphopantothenate in the cytosol. ATP:pantothenate 4'-phosphotransferase (EC 2.7.1.33), no gene assigned.

Subsystem: Pantothenate and CoA biosynthesis